Notch signaling pathway - Tenebrio molitor (yellow mealworm)
KEGG pathway tmol04330
Organism: Tenebrio molitor (yellow mealworm) (Eukaryotes > Animals > Insects > Coleoptera)
Genes are placed on KEGG's reference pathway by orthology. The organism may not use every step.
Only part of this genome's gene assignments is listed here.
Class: Environmental Information Processing > Signal transduction

Interactions and regulation (reference wiring, genes placed by orthology):
- Key: -> activation, -| inhibition, => induced expression, =| repressed expression, --- binding, -+- dissociation, ..> indirect effect, -/- lost interaction, ... state change.
- fng -> N (inhibition)
- N -> dx
- N is linked to Su(H) via Notch intracellular domain
- Su(H) => 138130915 [HES1]; Hey
- Su(H) --- Bx42
- Delta -> N
- Ser -> N (inhibition)
- Tace -> N
- numb -| N
- the complex of aph-1 + Psn + pen-2 + Nct -> N
- nej/Gcn5 -> Su(H)
- dsh -| N
- spen -| Su(H)
- the complex of HDAC1 + CtBP -| Su(H)
- 138130915 [HES1] -| Su(H)
- the complex of HDAC1 + gro/138134893 [GRO] -| Su(H)
- the complex of HDAC1 + 138125592 [CIR] -| Su(H)
- Atx-1 -| Su(H)

Genes:
- dsh (138128293): segment polarity protein dishevelled [K02353]
- N (138137507): Notch 1 [K02599]
- CtBP (138126169): C-terminal binding protein [K04496; EC 1.1.1.428]
- 138134893: groucho [K04497]
- gro (138135158): groucho [K04497]
- nej (138134131): (RefSeq) CREB-binding protein isoform X1 [K04498; EC 2.3.1.48]
- Psn (138123931): presenilin 1 [K04505; EC 3.4.23.-]
- fng (138127197): fringe [K05948; EC 2.4.1.222]
- Delta (138139656): delta [K06051]
- Ser (138123794): (RefSeq) protein jagged-1b isoform X1 [K06052]
- Su(H) (138130980): (RefSeq) suppressor of hairless protein [K06053]
- 138130915: transcription factor HES-2-like [K06054]
- numb (138126926): numb [K06057]
- dx (138139508): deltex [K06058; EC 2.3.2.27]
- Tace (138135926): (RefSeq) ADAM 17-like protease isoform X1 [K06059; EC 3.4.24.86]
- Gcn5 (138132070): histone acetyltransferase [K06062; EC 2.3.1.48]
- Bx42 (138135876): (RefSeq) puff-specific protein Bx42 [K06063]
- 138125592: CBF1 interacting corepressor [K06066]
- HDAC1 (138125663): histone deacetylase 1/2 [K06067; EC 3.5.1.98]
- pen-2 (138128857): presenilin enhancer 2 [K06170]
- Nct (138128635): nicastrin [K06171]
- aph-1 (138130900): gamma-secretase subunit APH-1 [K06172]
- Hey (138139628): (RefSeq) hairy\/enhancer-of-split related with YRPW motif protein [K09091]
- Atx-1 (138141390): ataxin-1 [K23616]
- spen (138138449): Msx2-interacting protein [K25100]
